Benzoate degradation - Pseudomonas lalucatii
KEGG pathway plau00362
Organism: Pseudomonas lalucatii (Prokaryotes > Bacteria > other Gammaproteobacteria > Pseudomonas)
The steps and any description are KEGG's general ones. This genome's genes are matched to them by orthology.
Only part of this genome's gene assignments is listed here.
Class: Metabolism > Xenobiotics biodegradation and metabolism

Catechol ortho-cleavage, catechol => 3-oxoadipate (module M00568, complete in this genome)
1) Catechol => cis,cis-Muconate. Catechol + Oxygen <=> cis,cis-Muconate (R00817, EC 1.13.11.1). Catalysed by catechol 1,2-dioxygenase: catA (I0D68_03695), catA (I0D68_18575).
2) cis,cis-Muconate <=> (S)-5-Oxo-2,5-dihydrofuran-2-acetate (R06989, EC 5.5.1.1). Catalysed by muconate cycloisomerase: I0D68_03685, I0D68_18565.
3) (S)-5-Oxo-2,5-dihydrofuran-2-acetate <=> 2-Oxo-2,3-dihydrofuran-5-acetate (R06990, EC 5.3.3.4). Catalysed by muconolactone D-isomerase: catC (I0D68_03690), catC (I0D68_18570).
4) 2-Oxo-2,3-dihydrofuran-5-acetate => 3-Oxoadipate. 2-Oxo-2,3-dihydrofuran-5-acetate + H2O <=> 3-Oxoadipate (R02991, EC 3.1.1.24). Catalysed by 3-oxoadipate enol-lactonase: I0D68_15130, I0D68_17130.

Further reactions
- Cyclohexane-1-carboxylate => Cyclohexane-1-carbonyl-CoA. Cyclohexane-1-carboxylate + CoA + ATP <=> Cyclohexane-1-carbonyl-CoA + AMP + Diphosphate (R05620, EC 6.2.1.-). Catalysed by cyclohexanecarboxylate-CoA ligase: I0D68_15295.
- 2-Hydroxycyclohexane-1-carbonyl-CoA => 2-Oxocyclohexane-1-carbonyl-CoA. 2-Hydroxycyclohexane-1-carbonyl-CoA + NAD+ <=> 2-Oxocyclohexane-1-carbonyl-CoA + NADH + H+ (R05582, EC 1.1.1.-). Catalysed by 2-hydroxycyclohexanecarboxyl-CoA dehydrogenase: I0D68_15290.
- Benzene => Phenol. Benzene + Oxygen + NADH + H+ <=> Phenol + NAD+ + H2O (R10042, EC 1.14.13.244). Catalysed by phenol/toluene 2-monooxygenase (NADH) P1/A1: I0D68_00695; phenol/toluene 2-monooxygenase (NADH) P2/A2: I0D68_00690; phenol/toluene 2-monooxygenase (NADH) P4/A4: I0D68_00680; phenol/toluene 2-monooxygenase (NADH) P5/A5: I0D68_00675.
- Phenol => Catechol. Phenol + Oxygen + NADH + H+ <=> Catechol + NAD+ + H2O (R10043, EC 1.14.13.244). Catalysed by phenol/toluene 2-monooxygenase (NADH) P1/A1: I0D68_00695; phenol/toluene 2-monooxygenase (NADH) P2/A2: I0D68_00690; phenol/toluene 2-monooxygenase (NADH) P4/A4: I0D68_00680; phenol/toluene 2-monooxygenase (NADH) P5/A5: I0D68_00675.
- Cyclohexane-1-carboxylate => trans-4-Hydroxycyclohexanecarboxylate. Cyclohexane-1-carboxylate + 2 Reduced ferredoxin + Oxygen + 2 H+ <=> trans-4-Hydroxycyclohexanecarboxylate + 2 Oxidized ferredoxin + H2O (R13327, EC 1.14.15.40). Catalysed by 3-phenylpropionate/trans-cinnamate dioxygenase ferredoxin reductase component: I0D68_15125.
- Catechol => 2-Hydroxymuconate semialdehyde. Catechol + Oxygen <=> 2-Hydroxymuconate semialdehyde (R00816, EC 1.13.11.2). Catalysed by catechol 2,3-dioxygenase: I0D68_00665.
- 2-Hydroxymuconate semialdehyde => 2-Hydroxy-2,4-pentadienoate. 2-Hydroxy-2,4-pentadienoate + Formate <=> 2-Hydroxymuconate semialdehyde + H2O (R02604, EC 3.7.1.9). Catalysed by 2-hydroxymuconate-semialdehyde hydrolase: I0D68_00655, I0D68_15085.
- 2-Hydroxy-2,4-pentadienoate => 4-Hydroxy-2-oxopentanoate. 2-Hydroxy-2,4-pentadienoate + H2O <=> 4-Hydroxy-2-oxopentanoate (R02601, EC 4.2.1.80). Catalysed by 2-oxopent-4-enoate/cis-2-oxohex-4-enoate hydratase: dmpE (I0D68_00650), I0D68_06180, dmpE (I0D68_15095).
- 4-Hydroxy-2-oxopentanoate => Acetaldehyde + Pyruvate. Acetaldehyde + Pyruvate <=> 4-Hydroxy-2-oxopentanoate (R00750, EC 4.1.3.39). Catalysed by 4-hydroxy 2-oxovalerate aldolase: dmpG (I0D68_15115); 4-hydroxy-2-oxovalerate/4-hydroxy-2-oxohexanoate aldolase: dmpG (I0D68_06170).
- Acetaldehyde <=> Acetyl-CoA. Acetaldehyde + CoA + NAD+ <=> Acetyl-CoA + NADH + H+ (R00228, EC 1.2.1.10). Catalysed by acetaldehyde dehydrogenase: I0D68_15110.
- 2-Hydroxymuconate <=> gamma-Oxalocrotonate (R03966, EC 5.3.2.6). Catalysed by 4-oxalocrotonate tautomerase: dmpI (I0D68_00630).
- gamma-Oxalocrotonate => 2-Hydroxy-2,4-pentadienoate. gamma-Oxalocrotonate <=> 2-Hydroxy-2,4-pentadienoate + CO2 (R02602, EC 4.1.1.77). Catalysed by 2-oxo-3-hexenedioate decarboxylase: dmpH (I0D68_00635).
- 3-Oxoadipyl-CoA => Succinyl-CoA + Acetyl-CoA. Succinyl-CoA + Acetyl-CoA <=> CoA + 3-Oxoadipyl-CoA (R00829, EC 2.3.1.16). Catalysed by acetyl-CoA acyltransferase: fadA (I0D68_01730), I0D68_06205, I0D68_06245, I0D68_21960.
- 2-Carboxy-2,5-dihydro-5-oxofuran-2-acetate <=> 2-Oxo-2,3-dihydrofuran-5-acetate. 2-Carboxy-2,5-dihydro-5-oxofuran-2-acetate <=> 2-Oxo-2,3-dihydrofuran-5-acetate + CO2 (R03470, EC 4.1.1.44). Catalysed by 4-carboxymuconolactone decarboxylase: I0D68_17350.
- 4-Hydroxybenzoyl-CoA => 4-Hydroxybenzoate. 4-Hydroxybenzoyl-CoA + H2O <=> 4-Hydroxybenzoate + CoA (R01301, EC 3.1.2.23). Catalysed by 4-hydroxybenzoyl-CoA thioesterase: ybgC (I0D68_16665).
- Pimeloyl-CoA => 6-Carboxyhex-2-enoyl-CoA. Pimeloyl-CoA + NAD+ <=> 6-Carboxyhex-2-enoyl-CoA + NADH + H+ (R05311, EC 1.3.1.62). Catalysed by pimeloyl-CoA dehydrogenase large subunit: I0D68_15310.
- 3-Oxopimeloyl-CoA => Glutaryl-CoA. 3-Oxopimeloyl-CoA + CoA <=> Glutaryl-CoA + Acetyl-CoA (R05586, EC 2.3.1.16). Catalysed by acetyl-CoA acyltransferase: fadA, I0D68_06205, I0D68_06245, I0D68_21960.
- Crotonoyl-CoA => (S)-3-Hydroxybutanoyl-CoA. (S)-3-Hydroxybutanoyl-CoA <=> Crotonoyl-CoA + H2O (R03026, EC 4.2.1.17). Catalysed by enoyl-CoA hydratase: I0D68_15300, I0D68_20325.
- Acetoacetyl-CoA => Acetyl-CoA. 2 Acetyl-CoA <=> CoA + Acetoacetyl-CoA (R00238, EC 2.3.1.16, 2.3.1.9). Catalysed by acetyl-CoA C-acetyltransferase: I0D68_15225; acetyl-CoA acyltransferase: fadA, I0D68_06205, I0D68_06245, I0D68_21960.
- Glutaconyl-1-CoA => Crotonoyl-CoA. Glutaconyl-1-CoA <=> Crotonoyl-CoA + CO2 (R03028, EC 1.3.8.6, 7.2.4.5). Catalysed by carboxybiotin decarboxylase: I0D68_17610.
- 3-Sulfocatechol => 2-Hydroxymuconate. 3-Sulfocatechol + Oxygen + H2O <=> 2-Hydroxymuconate + Sulfite (R07795, EC 1.13.11.2). Catalysed by catechol 2,3-dioxygenase: I0D68_00665.
- Benzoate => (1R,6S)-1,6-Dihydroxycyclohexa-2,4-diene-1-carboxylate. Benzoate + NADH + H+ + Oxygen <=> (1R,6S)-1,6-Dihydroxycyclohexa-2,4-diene-1-carboxylate + NAD+ (R05621, EC 1.14.12.10). Catalysed by benzoate/toluate 1,2-dioxygenase subunit alpha: benA (I0D68_18540); benzoate/toluate 1,2-dioxygenase subunit beta: benB (I0D68_18545).
- (1R,6S)-1,6-Dihydroxycyclohexa-2,4-diene-1-carboxylate => Catechol. (1R,6S)-1,6-Dihydroxycyclohexa-2,4-diene-1-carboxylate + NAD+ <=> Catechol + NADH + CO2 + H+ (R00813, EC 1.3.1.25). Catalysed by dihydroxycyclohexadiene carboxylate dehydrogenase: I0D68_18555.
- Benzoate => (1R,6S)-1,6-Dihydroxycyclohexa-2,4-diene-1-carboxylate. Benzoate + NADPH + H+ + Oxygen <=> (1R,6S)-1,6-Dihydroxycyclohexa-2,4-diene-1-carboxylate + NADP+ (R05622, EC 1.14.12.10). Catalysed by benzoate/toluate 1,2-dioxygenase subunit alpha: benA; benzoate/toluate 1,2-dioxygenase subunit beta: benB.

Modules complete in this genome
- Catechol ortho-cleavage, catechol => 3-oxoadipate (M00568)
- Catechol meta-cleavage, catechol => acetyl-CoA / 4-methylcatechol => propanoyl-CoA (M00569)
